One subsystem of Gut microbiome atlas model msp_1568, a genome-scale metabolic model of unclassified Prevotella (metagenomic species pangenome msp_1568): 12 reactions.
The model file names no subsystems; reactions are grouped by the subsystem or pathway that their identifiers have in BiGG, VMH, KEGG or MetaCyc, so a group may be only a fragment of its pathway.

1. 1-(5-Phospho-D-ribosyl)-ATP:pyrophosphate phosphoribosyl-transferase, EC 2.4.2.17
   ATP + PRPP => PPi + Phosphoribosyl-ATP  (cytosol)

2. Phosphoribosyl-ATP pyrophosphohydrolase, EC 3.6.1.31
   H2O + Phosphoribosyl-ATP => PPi + Phosphoribosyl-AMP  (cytosol)

3. 1-(5-phospho-D-ribosyl)-AMP 1,6-hydrolase, EC 3.5.4.19
   H2O + Phosphoribosyl-AMP <=> phosphoribosylformiminoaicar-phosphate  (cytosol)

4. N-(5'-Phospho-D-ribosylformimino)-5-amino-1-, EC 5.3.1.16
   phosphoribosylformiminoaicar-phosphate <=> phosphoribulosylformimino-AICAR-phosphate  (cytosol)

5. Imidazole-glycerol-3-phosphate synthase, EC 2.4.2.-, 4.1.3.-, 4.3.2.10
   L-Glutamine + phosphoribulosylformimino-AICAR-phosphate => L-Glutamate + H+ + D-erythro-imidazol-glycerol-phosphate + AICAR  (cytosol)

6. 5-Formiminotetrahydrofolate:L-glutamate N-formiminotransferase, EC 2.1.2.5
   L-Glutamate + 5-Formiminotetrahydrofolate <=> Tetrahydrofolate + N-Formimino-L-glutamate  (cytosol)

7. 5-Amino-2-oxopentanoate:2-oxoglutarate aminotransferase, EC 2.6.1.9
   2-Oxoglutarate + L-histidinol-phosphate <=> L-Glutamate + imidazole acetol-phosphate  (cytosol)

8. D-erythro-1-(Imidazol-4-yl)glycerol 3-phosphate hydro-lyase, EC 4.2.1.19
   D-erythro-imidazol-glycerol-phosphate => H2O + imidazole acetol-phosphate  (cytosol)

9. L-Histidine ammonia-lyase, EC 4.3.1.3
   L-Histidine <=> NH3 + Urocanate  (cytosol)

10. 4-imidazolone-5-propanoate amidohydrolase, EC 3.5.2.7
   H2O + 4-Imidazolone-5-propanoate => N-Formimino-L-glutamate  (cytosol)

11. 4,5-Dihydro-4-oxo-5-imidazolepropanoate hydro-lyase, EC 4.2.1.49
   4-Imidazolone-5-propanoate => H2O + Urocanate  (cytosol)

12. L-Histidinol-phosphate phosphohydrolase, EC 3.1.3.15
   H2O + L-histidinol-phosphate => Phosphate + H+ + L-Histidinol  (cytosol)

Subsystem: Histidine metabolism